Pathway: Vitamin B6 metabolism - Candidatus Vesicomyidisocius calyptogenae
KEGG pathway vok00750
Organism: Candidatus Vesicomyidisocius calyptogenae (Prokaryotes > Bacteria > other Gammaproteobacteria > Vesicomyidisocius)
Projected from a reference pathway through KEGG orthologs, so not all of it need apply to this organism.
Class: Metabolism > Metabolism of cofactors and vitamins

[Pyridoxal phosphate biosynthesis, erythrose-4P => pyridoxal-P (module M00124, partly present)]
Step 1: D-Erythrose 4-phosphate <=> 4-Phospho-D-erythronate. Reaction R01825. No gene is listed for this step.
Step 2: 4-Phospho-D-erythronate <=> 2-Oxo-3-hydroxy-4-phosphobutanoate. 4-Phospho-D-erythronate + NAD+ <=> 2-Oxo-3-hydroxy-4-phosphobutanoate + NADH + H+ (R04210, EC 1.1.1.290). Catalysed by erythronate-4-phosphate dehydrogenase: pdxB (COSY_0635).
Step 3: 2-Oxo-3-hydroxy-4-phosphobutanoate <=> O-Phospho-4-hydroxy-L-threonine. O-Phospho-4-hydroxy-L-threonine + 2-Oxoglutarate <=> 2-Oxo-3-hydroxy-4-phosphobutanoate + L-Glutamate (R05085, EC 2.6.1.52). Catalysed by phosphoserine aminotransferase: serC (COSY_0581).
Step 4: O-Phospho-4-hydroxy-L-threonine => 2-Amino-3-oxo-4-phosphonooxybutyrate. O-Phospho-4-hydroxy-L-threonine + NAD+ <=> 2-Amino-3-oxo-4-phosphonooxybutyrate + NADH + H+ (R05681, EC 1.1.1.262). Catalysed by 4-hydroxythreonine-4-phosphate dehydrogenase: pdxA (COSY_0501).
Step 5: 2-Amino-3-oxo-4-phosphonooxybutyrate => 3-Amino-2-oxopropyl phosphate. 2-Amino-3-oxo-4-phosphonooxybutyrate <=> 3-Amino-2-oxopropyl phosphate + CO2 (R07406, EC 1.1.1.262). Catalysed by 4-hydroxythreonine-4-phosphate dehydrogenase: pdxA.
Step 6: 3-Amino-2-oxopropyl phosphate => Pyridoxine phosphate. 3-Amino-2-oxopropyl phosphate + 1-Deoxy-D-xylulose 5-phosphate <=> Pyridoxine phosphate + Orthophosphate + 2 H2O (R05838, EC 2.6.99.2). Catalysed by pyridoxine 5-phosphate synthase: pdxJ (COSY_0564).
Step 7: Pyridoxine phosphate => Pyridoxal phosphate. Pyridoxine phosphate + Oxygen <=> Hydrogen peroxide + Pyridoxal phosphate (R00278, EC 1.4.3.5). Catalysed by pyridoxamine 5'-phosphate oxidase: pdxH (COSY_0404).

[Further reactions]
  O-Phospho-4-hydroxy-L-threonine => 4-Hydroxy-L-threonine. O-Phospho-4-hydroxy-L-threonine + H2O <=> 4-Hydroxy-L-threonine + Orthophosphate (R05086, EC 4.2.3.1). Catalysed by threonine synthase: thrC (COSY_0707).
  Pyridoxine <=> Pyridoxal. Pyridoxine + Oxygen <=> Pyridoxal + Hydrogen peroxide (R01711, EC 1.4.3.5). Catalysed by pyridoxamine 5'-phosphate oxidase: pdxH.
  Pyridoxamine phosphate => Pyridoxal phosphate. Pyridoxamine phosphate + H2O + Oxygen <=> Pyridoxal phosphate + Ammonia + Hydrogen peroxide (R00277, EC 1.4.3.5). Catalysed by pyridoxamine 5'-phosphate oxidase: pdxH.
  Pyridoxamine <=> Pyridoxal. Pyridoxamine + H2O + Oxygen <=> Pyridoxal + Ammonia + Hydrogen peroxide (R01710, EC 1.4.3.5). Catalysed by pyridoxamine 5'-phosphate oxidase: pdxH.
